Hydrogen sulfide biosynthesis in Shewanella mangrovi

Class: Sulfur metabolism. Proteins placed by automatic annotation (unreviewed entries).

Sub-pathway: sulfite from sulfate
Step 1 of 3: sulfate adenylyltransferase (EC 2.7.7.4). Genes: cysN (HR45_12660, A0A094JCU1), cysD (HR45_12665, A0A094LPJ9)
  sulfate + ATP + H(+) = adenosine 5'-phosphosulfate + diphosphate [RHEA:18133]
Step 2 of 3: adenylyl-sulfate kinase (EC 2.7.1.25). Genes: cysC (HR45_12650, A0A094JAY2)
  adenosine 5'-phosphosulfate + ATP = 3'-phosphoadenylyl sulfate + ADP + H(+) [RHEA:24152]
Step 3 of 3: phosphoadenylyl-sulfate reductase (thioredoxin) (EC 1.8.4.8). Genes: cysH (HR45_01455, A0A094JIQ3)
  [thioredoxin]-disulfide + sulfite + adenosine 3',5'-bisphosphate + 2 H(+) = [thioredoxin]-dithiol + 3'-phosphoadenylyl sulfate [RHEA:11724]

Sub-pathway: hydrogen sulfide from sulfite (NADPH route)
Step 1 of 1: assimilatory sulfite reductase (NADPH) (EC 1.8.1.2). Genes: HR45_01445 (A0A094JGK9), cysI (HR45_01450, A0A094K321)
  hydrogen sulfide + 3 NADP(+) + 3 H2O = sulfite + 3 NADPH + 4 H(+) [RHEA:13801]
